# Amino acid metabolism > biosynthesis > serine family

Organism: Lactuca sativa
Source: MapMan bin assignment (PLAZA 5.0)

Amino acid metabolism > biosynthesis > serine family > non-photorespiratory serine (4):
- Lsat_1_v5_gn_1_39601
- Lsat_1_v5_gn_2_122560
- Lsat_1_v5_gn_5_114741
- Lsat_1_v5_gn_8_23040

Amino acid metabolism > biosynthesis > serine family > cysteine (11):
Lsat_1_v5_gn_2_72741, Lsat_1_v5_gn_2_72781, Lsat_1_v5_gn_2_74441, Lsat_1_v5_gn_4_95580, Lsat_1_v5_gn_5_145700, Lsat_1_v5_gn_5_147080, Lsat_1_v5_gn_5_1540, Lsat_1_v5_gn_6_65880, Lsat_1_v5_gn_7_113221, Lsat_1_v5_gn_9_21861, Lsat_1_v5_gn_9_90540

Amino acid metabolism > biosynthesis > serine family > glycine (2):
- Lsat_1_v5_gn_2_47601
- Lsat_1_v5_gn_5_105641

Identifier: 4.1.4
Parent bin: Amino acid metabolism > biosynthesis
Child terms with annotated genes: Amino acid metabolism > biosynthesis > serine family > non-photorespiratory serine (4); Amino acid metabolism > biosynthesis > serine family > cysteine (11); Amino acid metabolism > biosynthesis > serine family > glycine (2)
